AMP biosynthesis via salvage pathway in Bifidobacterium bombi DSM 19703

Class: Purine metabolism. Proteins placed by automatic annotation (unreviewed entries).

Sub-pathway: AMP from ADP
Step 1 of 1: adenylate kinase (EC 2.7.4.3). Genes: secY (BBOMB_1556, A0A086BP25)
  AMP + ATP = 2 ADP [RHEA:12973]

Sub-pathway: AMP from adenine
Step 1 of 1: adenine phosphoribosyltransferase (EC 2.4.2.7). Genes: apt (BBOMB_0577, A0A080N2K9)
  AMP + diphosphate = 5-phospho-alpha-D-ribose 1-diphosphate + adenine [RHEA:16609]
